RNA biosynthesis > RNA polymerase III-dependent transcription > TFIIIc transcription factor complex > component TFC4/Tau131
Setaria italica, MapMan bin assignment (PLAZA 5.0)

Identifier: 15.4.4.4
Parent bin: RNA biosynthesis > RNA polymerase III-dependent transcription > TFIIIc transcription factor complex

Genes assigned to this bin (1):
- Seita.6G027800
